Organism: Physcomitrium patens
Source: MapMan bin assignment (PLAZA 5.0)

NADH dehydrogenase-like (NDH) complex (34):
LOC112273040 LOC112274247 LOC112274532 LOC112275205 LOC112276432 LOC112276657 LOC112276672 LOC112277020 LOC112278348 LOC112279941 LOC112280002 LOC112280858 LOC112282677 LOC112282949 LOC112283451 LOC112283596 LOC112284261 LOC112285968 LOC112286944 LOC112287365 LOC112287915 LOC112288498 LOC112288879 LOC112289219 LOC112290485
LOC112292255 LOC112292637 LOC112293128 LOC112293396 LOC112293635 LOC112293683 LOC112295959 Pp3c10_12660 Pp3c25_5270

Non-heme diiron quinol oxidase (3):
- LOC112278476 (uncharacterized LOC112278476)
- LOC112281193 (ubiquinol oxidase 4, chloroplastic/chromoplastic)
- Pp3c2_11230

MapMan bin: Photosynthesis > photophosphorylation > chlororespiration
Identifier: 1.1.8
Parent bin: Photosynthesis > photophosphorylation
Child terms with annotated genes: Photosynthesis > photophosphorylation > chlororespiration > NADH dehydrogenase-like (NDH) complex (34); Photosynthesis > photophosphorylation > chlororespiration > non-heme diiron quinol oxidase (PTOX) (3)
